Pathway: Pinene, camphor and geraniol degradation - Halomonas litopenaei
KEGG pathway hlb00907
Organism: Halomonas litopenaei (Prokaryotes > Bacteria > other Gammaproteobacteria > Halomonas)
Projected from a reference pathway through KEGG orthologs, so not all of it need apply to this organism.
Only part of this genome's gene assignments is listed here.
Class: Metabolism > Metabolism of terpenoids and polyketides

## Reactions
* 7-Methyl-3-oxo-6-octenoyl-CoA => 5-Methylhex-4-enoyl-CoA. 7-Methyl-3-oxo-6-octenoyl-CoA + CoA <=> 5-Methylhex-4-enoyl-CoA + Acetyl-CoA (R08091, EC 2.3.1.16). Catalysed by acetyl-CoA acyltransferase: fadA (ACS8MR_14630).
* (2E)-5-Methylhexa-2,4-dienoyl-CoA => 3-Hydroxy-5-methylhex-4-enoyl-CoA. (2E)-5-Methylhexa-2,4-dienoyl-CoA + H2O <=> 3-Hydroxy-5-methylhex-4-enoyl-CoA (R08093, EC 4.2.1.17). Catalysed by 3-hydroxyacyl-CoA dehydrogenase / enoyl-CoA hydratase / 3-hydroxybutyryl-CoA epimerase / enoyl-CoA isomerase: fadB (ACS8MR_14635).
* 3-Hydroxy-5-methylhex-4-enoyl-CoA => 5-Methyl-3-oxo-4-hexenoyl-CoA. 3-Hydroxy-5-methylhex-4-enoyl-CoA + NAD+ <=> 5-Methyl-3-oxo-4-hexenoyl-CoA + NADH + H+ (R08094, EC 1.1.1.35). Catalysed by 3-hydroxyacyl-CoA dehydrogenase / enoyl-CoA hydratase / 3-hydroxybutyryl-CoA epimerase / enoyl-CoA isomerase: fadB.
* 5-Methyl-3-oxo-4-hexenoyl-CoA => 3-Methylcrotonyl-CoA. 5-Methyl-3-oxo-4-hexenoyl-CoA + CoA <=> 3-Methylcrotonyl-CoA + Acetyl-CoA (R08095, EC 2.3.1.16). Catalysed by acetyl-CoA acyltransferase: fadA.
* cis-2-Methyl-5-isopropylhexa-2,5-dienoyl-CoA => 3-Hydroxy-2,6-dimethyl-5-methylene-heptanoyl-CoA. cis-2-Methyl-5-isopropylhexa-2,5-dienoyl-CoA + H2O <=> 3-Hydroxy-2,6-dimethyl-5-methylene-heptanoyl-CoA (R06411, EC 4.2.1.17). Catalysed by 3-hydroxyacyl-CoA dehydrogenase / enoyl-CoA hydratase / 3-hydroxybutyryl-CoA epimerase / enoyl-CoA isomerase: fadB.
* trans-2-Methyl-5-isopropylhexa-2,5-dienoyl-CoA => 3-Hydroxy-2,6-dimethyl-5-methylene-heptanoyl-CoA. trans-2-Methyl-5-isopropylhexa-2,5-dienoyl-CoA + H2O <=> 3-Hydroxy-2,6-dimethyl-5-methylene-heptanoyl-CoA (R06412, EC 4.2.1.17). Catalysed by 3-hydroxyacyl-CoA dehydrogenase / enoyl-CoA hydratase / 3-hydroxybutyryl-CoA epimerase / enoyl-CoA isomerase: fadB.
